One subsystem of EMBL GEMs Comamonas terrae NBRC 106524, a genome-scale metabolic model of Comamonas terrae NBRC 106524: 87 reactions and 2 genes.
The model file names no subsystems; reactions are grouped by the subsystem or pathway that their identifiers have in BiGG, VMH, KEGG or MetaCyc, so a group may be only a fragment of its pathway.

1. 23cAMP transport via diffusion (extracellular to periplasm)
   2',3'-Cyclic AMP [extracellular space] ⇌ 2',3'-Cyclic AMP [periplasm]

2. 23cCMP transport via diffusion (extracellular to periplasm)
   2',3'-Cyclic CMP [extracellular space] ⇌ 2',3'-Cyclic CMP [periplasm]

3. 23cGMP transport via diffusion (extracellular to periplasm)
   2',3'-Cyclic GMP [extracellular space] ⇌ 2',3'-Cyclic GMP [periplasm]

4. 23cUMP transport via diffusion (extracellular to periplasm)
   2',3'-Cyclic UMP [extracellular space] ⇌ 2',3'-Cyclic UMP [periplasm]

5. Acetate transport via diffusion (extracellular to periplasm)
   Acetate [extracellular space] ⇌ Acetate [periplasm]
   Genes: Cte04_RS06660 [WP_066474257_1]

6. Adenine transport via diffusion (extracellular to periplasm)
   Adenine [extracellular space] ⇌ Adenine [periplasm]

7. Allantoin transport via diffusion (extracellular to periplasm)
   Allantoin [extracellular space] ⇌ Allantoin [periplasm]

8. L-asparagine transport via diffusion (extracellular to periplasm)
   L-Asparagine [extracellular space] ⇌ L-Asparagine [periplasm]

9. Arsenite transport via diffusion (extracellular to periplasm)
   Arsenite [extracellular space] ⇌ Arsenite [periplasm]

10. L-aspartate transport via diffusion (extracellular to periplasm)
   L-Aspartate [extracellular space] ⇌ L-Aspartate [periplasm]

11. Butanesulfonate transport via diffusion (extracellular to periplasm)
   Butanesulfonate [extracellular space] ⇌ Butanesulfonate [periplasm]
   Genes: Cte04_RS06660 [WP_066474257_1]

12. Butyrate transport via diffusion (extracellular to periplasm)
   Butyrate (n-C4:0) [extracellular space] ⇌ Butyrate (n-C4:0) [periplasm]
   Genes: Cte04_RS06660 [WP_066474257_1]

13. Calcium (Ca+2) transport via diffusion (extracellular to periplasm), EC 3.6.3.8
   Calcium [extracellular space] ⇌ Calcium [periplasm]
   Genes: Cte04_RS06660 [WP_066474257_1]

14. Cadmium (Cd+2) transport via diffusion (extracellular to periplasm)
   Cadmium [extracellular space] ⇌ Cadmium [periplasm]
   Genes: Cte04_RS06660 [WP_066474257_1]

15. Chloride (Cl-1) transport via diffusion (extracellular to periplasm)
   Chloride [extracellular space] ⇌ Chloride [periplasm]
   Genes: Cte04_RS06660 [WP_066474257_1]

16. CO2 transport via diffusion (extracellular to periplasm)
   CO2 [extracellular space] ⇌ CO2 [periplasm]
   Genes: Cte04_RS06660 [WP_066474257_1]

17. Cobalt (Co+2) transport via diffusion (extracellular to periplasm)
   Co2+ [extracellular space] ⇌ Co2+ [periplasm]
   Genes: Cte04_RS06660 [WP_066474257_1]

18. Copper (Cu+2) transport via diffusion (extracellular to periplasm)
   Cu2+ [extracellular space] ⇌ Cu2+ [periplasm]
   Genes: Cte04_RS06660 [WP_066474257_1]

19. Copper (Cu+1) transport via diffusion (extracellular to periplasm)
   Cu+ [extracellular space] ⇌ Cu+ [periplasm]
   Genes: Cte04_RS06660 [WP_066474257_1]

20. Cytidine transport via diffusion (extracellular to periplasm)
   Cytidine [extracellular space] ⇌ Cytidine [periplasm]

21. Decanoate transport via diffusion (extracellular to periplasm)
   Decanoate (n-C10:0) [extracellular space] ⇌ Decanoate (n-C10:0) [periplasm]

22. D-lactate transport via diffusion (extracellular to periplasm)
   D-Lactate [extracellular space] ⇌ D-Lactate [periplasm]

23. Ethanesulfonate transport via diffusion (extracellular to periplasm)
   Ethanesulfonate [extracellular space] ⇌ Ethanesulfonate [periplasm]
   Genes: Cte04_RS06660 [WP_066474257_1]

24. Ethanol transport via diffusion (extracellular to periplasm)
   Ethanol [extracellular space] ⇌ Ethanol [periplasm]
   Genes: Cte04_RS06660 [WP_066474257_1]

25. Iron (II) transport via diffusion (extracellular to periplasm)
   Fe2+ [extracellular space] ⇌ Fe2+ [periplasm]
   Genes: Cte04_RS06660 [WP_066474257_1]

26. Iron (III) transport via diffusion (extracellular to periplasm)
   Fe3+ [extracellular space] ⇌ Fe3+ [periplasm]
   Genes: Cte04_RS06660 [WP_066474257_1]

27. Formate transport via diffusion (extracellular to periplasm)
   Formate [extracellular space] ⇌ Formate [periplasm]
   Genes: Cte04_RS06660 [WP_066474257_1]

28. Fumarate transport via diffusion (extracellular to periplasm)
   Fumarate [extracellular space] ⇌ Fumarate [periplasm]

29. Glycero-3-phosphocholine transport via diffusion (extracellular to periplasm)
   Sn-Glycero-3-phosphocholine [extracellular space] ⇌ Sn-Glycero-3-phosphocholine [periplasm]

30. Glycero-3-phospho-1-inositol transport via diffusion (extracellular to periplasm)
   Sn-Glycero-3-phospho-1-inositol [extracellular space] ⇌ Sn-Glycero-3-phospho-1-inositol [periplasm]

31. Glycerophosphserine transport via diffusion (extracellular to periplasm)
   Glycerophosphoserine [extracellular space] ⇌ Glycerophosphoserine [periplasm]

32. L-galactonate transport via diffusion (extracellular to periplasm)
   L-Galactonate [extracellular space] ⇌ L-Galactonate [periplasm]

33. D-galacturonate transport via diffusion (extracellular to periplasm)
   D-Galacturonate [extracellular space] ⇌ D-Galacturonate [periplasm]
   Genes: Cte04_RS06660 [WP_066474257_1]

34. Glucose transport via diffusion (extracellular to periplasm)
   D-Glucose [extracellular space] ⇌ D-Glucose [periplasm]

35. D-glucuronat transport via diffusion (extracellular to periplasm)
   D-Glucuronate [extracellular space] ⇌ D-Glucuronate [periplasm]
   Genes: Cte04_RS06660 [WP_066474257_1]

36. L-glutamine transport via diffusion (extracellular to periplasm)
   L-Glutamine [extracellular space] ⇌ L-Glutamine [periplasm]

37. Glycine betaine transport via diffusion (extracellular to periplasm)
   Glycine betaine [extracellular space] ⇌ Glycine betaine [periplasm]

38. Glycerol-2-phosphate transport via diffusion (extracellular to periplasm)
   Glycerol 2-phosphate [extracellular space] ⇌ Glycerol 2-phosphate [periplasm]

39. Glycerol transport via diffusion (extracellular to periplasm)
   Glycerol [extracellular space] ⇌ Glycerol [periplasm]
   Genes: Cte04_RS06660 [WP_066474257_1]

40. Guanosine transport via diffusion (extracellular to periplasm)
   Guanosine [extracellular space] ⇌ Guanosine [periplasm]

41. H2O transport via diffusion (extracellular to periplasm)
   H2O [extracellular space] ⇌ H2O [periplasm]
   Genes: Cte04_RS06660 [WP_066474257_1] or ompA [WP_066482498_1] (can also be spontaneous)

42. Hydrogen transport via diffusion (extracellular to periplasm)
   H2 [extracellular space] ⇌ H2 [periplasm]
   Genes: Cte04_RS06660 [WP_066474257_1]

43. L-histidine transport via diffusion (extracellular to periplasm)
   L-Histidine [extracellular space] ⇌ L-Histidine [periplasm]

44. 3-(3-hydroxyphenyl)propionate transport via diffusion (extracellular to periplasm)
   3-(3-hydroxy-phenyl)propionate [extracellular space] ⇌ 3-(3-hydroxy-phenyl)propionate [periplasm]

45. Proton transport via diffusion (extracellular to periplasm)
   H+ [extracellular space] ⇌ H+ [periplasm]
   Genes: Cte04_RS06660 [WP_066474257_1]

46. Hypoxanthine transport via diffusion (extracellular to periplasm)
   Hypoxanthine [extracellular space] ⇌ Hypoxanthine [periplasm]
   Genes: Cte04_RS06660 [WP_066474257_1]

47. L-isoleucine transport via diffusion (extracellular to periplasm)
   L-Isoleucine [extracellular space] ⇌ L-Isoleucine [periplasm]
   Genes: Cte04_RS06660 [WP_066474257_1]

48. Isethionate transport via diffusion (extracellular to periplasm)
   Isethionic acid [extracellular space] ⇌ Isethionic acid [periplasm]
   Genes: Cte04_RS06660 [WP_066474257_1]

49. Potassium transport via diffusion (extracellular to periplasm)
   Potassium [extracellular space] ⇌ Potassium [periplasm]
   Genes: Cte04_RS06660 [WP_066474257_1]

50. L-leucine transport via diffusion (extracellular to periplasm)
   L-Leucine [extracellular space] ⇌ L-Leucine [periplasm]
   Genes: Cte04_RS06660 [WP_066474257_1]

51. L-lactate transport via diffusion (extracellular to periplasm)
   L-Lactate [extracellular space] ⇌ L-Lactate [periplasm]

52. L-lysine transport via diffusion (extracellular to periplasm)
   L-Lysine [extracellular space] ⇌ L-Lysine [periplasm]
   Genes: Cte04_RS06660 [WP_066474257_1]

53. D-Malate transport via diffusion (extracellular to periplasm)
   D-Malate [extracellular space] ⇌ D-Malate [periplasm]

54. Methanol transport via diffusion (extracellular to periplasm)
   Methanol [extracellular space] ⇌ Methanol [periplasm]
   Genes: Cte04_RS06660 [WP_066474257_1]

55. Magnesium (Mg+2) transport via diffusion (extracellular to periplasm)
   Magnesium [extracellular space] ⇌ Magnesium [periplasm]
   Genes: Cte04_RS06660 [WP_066474257_1]

56. Manganese (Mn+2) transport via diffusion (extracellular to periplasm)
   Mn2+ [extracellular space] ⇌ Mn2+ [periplasm]
   Genes: Cte04_RS06660 [WP_066474257_1]

57. Molybdate transport via diffusion (extracellular to periplasm)
   Molybdate [extracellular space] ⇌ Molybdate [periplasm]
   Genes: Cte04_RS06660 [WP_066474257_1]

58. Methanesulfonate transport via diffusion (extracellular to periplasm)
   Methanesulfonate [extracellular space] ⇌ Methanesulfonate [periplasm]
   Genes: Cte04_RS06660 [WP_066474257_1]

59. Sodium transport via diffusion (extracellular to periplasm)
   Sodium [extracellular space] ⇌ Sodium [periplasm]
   Genes: Cte04_RS06660 [WP_066474257_1]

60. Ammonia transport via diffusion (extracellular to periplasm)
   Ammonium [extracellular space] ⇌ Ammonium [periplasm]
   Genes: Cte04_RS06660 [WP_066474257_1] (can also be spontaneous)

61. Nickel transport via diffusion (extracellular to periplasm)
   Nickel [extracellular space] ⇌ Nickel [periplasm]
   Genes: Cte04_RS06660 [WP_066474257_1]

62. Nitrite transport via diffusion (extracellular to periplasm)
   Nitrite [extracellular space] ⇌ Nitrite [periplasm]
   Genes: Cte04_RS06660 [WP_066474257_1]

63. Nitrate transport via diffusion (extracellular to periplasm)
   Nitrate [extracellular space] ⇌ Nitrate [periplasm]
   Genes: Cte04_RS06660 [WP_066474257_1]

64. Oxaloacetate transport via diffusion extracellular to periplasm, EC 5.3.2.2
   Oxaloacetate [extracellular space] ⇌ Oxaloacetate [periplasm]

65. Octanoate transport via diffusion (extracellular to periplasm)
   Octanoate (n-C8:0) [extracellular space] ⇌ Octanoate (n-C8:0) [periplasm]

66. Ornithine transport via diffusion (extracellular to periplasm)
   Ornithine [extracellular space] ⇌ Ornithine [periplasm]

67. Orotate transport via diffusion (extracellular to periplasm)
   Orotate [extracellular space] ⇌ Orotate [periplasm]

68. L-phenylalanine transport via diffusion (extracellular to periplasm)
   L-Phenylalanine [extracellular space] ⇌ L-Phenylalanine [periplasm]

69. Phosphate transport via diffusion (extracellular to periplasm)
   Phosphate [extracellular space] ⇌ Phosphate [periplasm]
   Genes: Cte04_RS06660 [WP_066474257_1]

70. Propionate transport via diffusion
   Propionate (n-C3:0) [extracellular space] ⇌ Propionate (n-C3:0) [periplasm]
   Genes: Cte04_RS06660 [WP_066474257_1]

71. L-Prolinylglycine transport via diffusion (extracellular to periplasm)
   L-Prolinylglycine [extracellular space] ⇌ L-Prolinylglycine [periplasm]

72. Putrescine transport via diffusion (extracellular to periplasm)
   Putrescine [extracellular space] ⇌ Putrescine [periplasm]

73. Pyruvate transport via diffusion (extracellular to periplasm)
   Pyruvate [extracellular space] ⇌ Pyruvate [periplasm]
   Genes: Cte04_RS06660 [WP_066474257_1]

74. Ribose transport via diffusion (extracellular to periplasm)
   D-Ribose [extracellular space] ⇌ D-Ribose [periplasm]

75. L-serine transport via diffusion (extracellular to periplasm)
   L-Serine [extracellular space] ⇌ L-Serine [periplasm]

76. Sulfite transport via diffusion (extracellular to periplasm)
   Sulfite [extracellular space] ⇌ Sulfite [periplasm]
   Genes: Cte04_RS06660 [WP_066474257_1]

77. Sulfate transport via diffusion (extracellular to periplasm)
   Sulfate [extracellular space] ⇌ Sulfate [periplasm]
   Genes: Cte04_RS06660 [WP_066474257_1]

78. Succinate transport via diffusion (extracellular to periplasm)
   Succinate [extracellular space] ⇌ Succinate [periplasm]

79. Sulfoaceate transport via diffusion (extracellular to periplasm)
   Sulfoacetate [extracellular space] ⇌ Sulfoacetate [periplasm]
   Genes: Cte04_RS06660 [WP_066474257_1]

80. D-tartrate transport via diffusion (extracellular to periplasm)
   D-tartrate [extracellular space] ⇌ D-tartrate [periplasm]

81. Taurine transport via diffusion (extracellular to periplasm)
   Taurine [extracellular space] ⇌ Taurine [periplasm]
   Genes: Cte04_RS06660 [WP_066474257_1]

82. L-tryptophan transport via diffusion (extracellular to periplasm)
   L-Tryptophan [extracellular space] ⇌ L-Tryptophan [periplasm]

83. Thiosulfate transport via diffusion (extracellular to periplasm)
   Thiosulfate [extracellular space] ⇌ Thiosulfate [periplasm]
   Genes: Cte04_RS06660 [WP_066474257_1]

84. Uracil transport via diffusion (extracellular to periplasm)
   Uracil [extracellular space] ⇌ Uracil [periplasm]

85. L-valine transport via diffusion (extracellular to periplasm)
   L-Valine [extracellular space] ⇌ L-Valine [periplasm]
   Genes: Cte04_RS06660 [WP_066474257_1]

86. L-xylulose transport via diffusion (extracellular to periplasm)
   L-Xylulose [extracellular space] ⇌ L-Xylulose [periplasm]

87. Zinc (Zn+2) transport via diffusion (extracellular to periplasm)
   Zinc [extracellular space] ⇌ Zinc [periplasm]
   Genes: Cte04_RS06660 [WP_066474257_1]

Subsystem: Transport, Outer Membrane Porin